Flp/Tad pili in Fontisphaera persica B-154

Genome GCF_024832785.1 (Verrucomicrobiota); 1 of 12 orthologous groups present.

- TadD, Flp/Tad pilus assembly pilotin TadD, contains TPR repeats (COG5010): NXS98_RS02855 (WP_283846956.1, 149 aa), NXS98_RS04825 (WP_283847343.1, 607 aa), NXS98_RS04920 (WP_283847362.1, 623 aa), NXS98_RS14985 (WP_283845838.1, 1733 aa), NXS98_RS16580 (WP_283846171.1, 332 aa), NXS98_RS17510 (WP_283846351.1, 817 aa)
Not found in this genome: CpaA (COG4960), CpaB (COG3745), CpaC (COG4964), CpaE (COG4963), CpaF (COG4962), Flp (COG3847), RcpB (COG6008), TadB (COG4965), TadC (COG2064), TadE (COG4961), TadF (COG6007)
